Organism: Bacteroides fluxus YIT 12057
Category: Metabolite Pathway / Metabolic
Propagated by homology from SMP0002056

Description
Diacetylchitobiose (also known as N,N'-diacetylchitobiose and chitobiose) is a sole source of carbon for E.coli. PTS system mannitol-specific EIICBA component facilitates the imports of diacetylchitobiose as well as the phosphorylation to diacetylchitobiose 6'-phosphate. Later on, diacetylchitobiose 6'-phosphate is hydrolyzed to N-monoacetylchitobiose 6'-phosphate, which also produce acetic acid. N-monoacetylchitobiose 6'-phosphate undergoes further hydrolyzation to form N-Acetyl-D-Glucosamine 6-Phosphate and glucosamine by monoacetylchitobiose-6-phosphate hydrolase.

Genes in the diagram
HMPREF9446_00759, HMPREF9446_01614, HMPREF9446_03291, nhaA

Compounds and other labels in the diagram
Acetic acid; Diacetylchitobiose; Diacetylchitobiose-6-phosphate; Glucosamine; N'-monoacetylchitobiose-6'-phosphate; N-Acetyl-D-Glucosamine 6-Phosphate; Water

Pathway: Chitobiose Degradation (SMP0645545, PW685890)